One subsystem of Gut microbiome atlas model msp_0932, a genome-scale metabolic model of unclassified Oscillospiraceae (metagenomic species pangenome msp_0932): 9 reactions.
The model file names no subsystems; reactions are grouped by the subsystem or pathway that their identifiers have in BiGG, VMH, KEGG or MetaCyc, so a group may be only a fragment of its pathway.

1. ATP:4-amino-5-hydroxymethyl-2-methylpyrimidine 5-phosphotransferase, EC 2.7.1.49
   ATP + Toxopyrimidine => ADP + 4-Amino-5-phosphomethyl-2-methylpyrimidine  (cytosol)

2. ATP:4-amino-2-methyl-5-phosphomethylpyrimidine phosphotransferase, EC 2.7.4.7
   ATP + 4-Amino-5-phosphomethyl-2-methylpyrimidine <=> ADP + 4-Amino-2-methyl-5-diphosphomethylpyrimidine  (cytosol)

3. 2-Methyl-4-amino-5-hydroxymethylpyrimidine-diphosphate:4-methyl-5-, EC 2.5.1.3
   H+ + 4-Methyl-5--2-phosphoethyl-thiazole + 4-Amino-2-methyl-5-diphosphomethylpyrimidine <=> PPi + Thiamine phosphate  (cytosol)

4. thiamin phosphatase, extracellular, EC 3.1.3.-, 3.1.3.2
   H2O + Thiamine phosphate => Phosphate + H+ + Thiamin  (cytosol)

5. ATP:thiamin pyrophosphotransferase, EC 2.7.6.2
   ATP + Thiamin => AMP + TPP  (cytosol)

6. Thiamin diphosphate phosphohydrolase, EC 3.6.1.15
   H2O + TPP => Phosphate + H+ + Thiamine phosphate  (cytosol)

7. ATP:thiamin pyrophosphotransferase, EC 2.7.4.15, 2.7.6.2
   ATP + TPP <=> ADP + Thiamin triphosphate  (cytosol)

8. 1-Deoxy-D-xylulose-5-phosphate pyruvate-lyase (carboxylating), EC 2.2.1.7
   Pyruvate + H+ + Glyceraldehyde3-phosphate => CO2 + 1-deoxy-D-xylulose5-phosphate  (cytosol)

9. L-cysteine:[ThiI] sulfurtransferase, EC 2.8.1.7
   L-Cysteine + C15811 <=> L-Alanine + C15812  (cytosol)

Subsystem: Thiamine metabolism